Menaquinone biosynthesis in Niastella yeongjuensis

Class: Quinol/quinone metabolism. Proteins placed by automatic annotation (unreviewed entries).

Sub-pathway: menaquinol from 1,4-dihydroxy-2-naphthoate
Step 2 of 2: demethylmenaquinone methyltransferase (EC 2.1.1.163). Genes: menG (A4H97_06760, A0A1V9EMC8)
  a 2-demethylmenaquinol + S-adenosyl-L-methionine = a menaquinol + S-adenosyl-L-homocysteine + H(+) [RHEA:42640]

Not placed at a step:
Member: futalosine hydrolase (EC 3.2.2.26). Genes: mqnB (A4H97_27365, A0A1V9EYP7)
  futalosine + H2O = dehypoxanthine futalosine + hypoxanthine [RHEA:25904]
Member: aminodeoxyfutalosine synthase (EC 2.5.1.120). Genes: mqnE (A4H97_16210, A0A1V9E0W1)
  3-[(1-carboxyvinyl)-oxy]benzoate + S-adenosyl-L-methionine + H2O = 6-amino-6-deoxyfutalosine + hydrogencarbonate + L-methionine + H(+) [RHEA:33075]
Member: 5,8-dihydroxy-2-naphthoate synthase (EC 4.1.99.29). Genes: mqnD (A4H97_27370, A0A1V9EYW4)
  cyclic dehypoxanthinylfutalosinate = 1,4-dihydroxy-6-naphthoate + dihydroxyacetone [RHEA:33087]
Member: chorismate dehydratase (EC 4.2.1.151). Genes: mqnA (A4H97_32420, A0A1V9EH20)
  chorismate = 3-[(1-carboxyvinyl)-oxy]benzoate + H2O [RHEA:40051]
